MapMan bin: Protein homeostasis > proteolysis > metallopeptidase activities > M8-class metalloprotease (Leishmanolysin)
Species: Marchantia polymorpha
Database: MapMan bin assignment (MapMan store resource 538)
Identifier: 19.4.5.2
Parent bin: Protein homeostasis > proteolysis > metallopeptidase activities

Genes assigned to this bin (1):
- mapoly0001s0355
